AGORA2 Corynebacterium tuberculostearicum SK141: Pyruvate metabolism
Organism: Corynebacterium tuberculostearicum SK141
12 reactions and 14 genes.

reaction | equation | compartment | EC | gene rule | PMID
AACGLYDH: aldehyde dehydrogenase (aminoacetaldehyde, nad[c]) | Aminoacetaldehyde + H2O + NAD+ ⇌ Glycine + 2 H+ + NADH | cytosol | 1.2.1.3 | g.2253.peg.700 | -
GLYOX: Hydroxyacylglutathione Hydrolase | H2O + (R)-S-lactoylglutathionate(1-) → Reduced glutathione + H+ + D-lactate | cytosol | 3.1.2.6 | g.2253.peg.272 | -
LACL: S lactate acetaldehyde lyase formate forming | L-lactate → Acetaldehyde + Formate | cytosol | - | g.2253.peg.2055 or g.2253.peg.1970 | -
L_LACD: L-Lactate dehydrogenase, irreversible | 2 Ferricytochrome c + L-lactate → 2 Ferrocytochrome C + 2 H+ + Pyruvate | cytosol | - | g.2253.peg.1124 | -
PFL: pyruvate formate lyase | CoA + Pyruvate → Acetyl-CoA + Formate | cytosol | 2.3.1.54 | (g.2253.peg.1822 or g.2253.peg.1283) or g.2253.peg.1037 | -
ACCOACL: Acetyl-CoA:carbon-dioxide ligase (ADP-forming) | Acetyl-CoA + Carboxybiotin-carboxyl-carrier protein → Holocarboxylase (biotin covalent bound to Lys residue of apoC) + Malonyl-CoA | cytosol | 6.4.1.2 | (g.2253.peg.1906 or g.2253.peg.1851) and (g.2253.peg.1906 or g.2253.peg.1851) | -
PTAr: phosphotransacetylase | Acetyl-CoA + phosphate ⇌ Acetyl phosphate + CoA | cytosol | 2.3.1.8 | g.2253.peg.1496 | -
ACKr: acetate kinase | Acetate + ATP ⇌ Acetyl phosphate + ADP | cytosol | 2.7.2.1 | g.2253.peg.1326 | -
POX: pyruvate oxidase | H2O + Pyruvate + Ubiquinone-8 → Acetate + CO2 + Ubiquinol-8 | cytosol | 1.2.2.2 | g.2253.peg.1742 | -
L_LACD2: L-Lactate dehydrogenase (ubiquinone) | L-lactate + Ubiquinone-8 → Pyruvate + Ubiquinol-8 | cytosol | 1.1.2.3 | g.2253.peg.1124 | -
L_LACD3: L-Lactate dehydrogenase (menaquinone) | L-lactate + Menaquinone 8 → Menaquinol 8 + Pyruvate | cytosol | 1.1.2.3 | g.2253.peg.1124 | -
PPCr: phosphoenolpyruvate carboxylase, reversible | H+ + Oxaloacetate + phosphate ⇌ CO2 + H2O + Phosphoenolpyruvate | cytosol | 4.1.1.31 | g.2253.peg.1986 | -